Organism: Stenotrophomonas panacihumi. Proteins placed by automatic annotation (unreviewed entries).

Sub-pathway: thiamine diphosphate from thiamine phosphate
Step 1 of 1: thiamine-phosphate kinase (EC 2.7.4.16). Genes: thiL (ARC20_14030, A0A0R0ACR0)
  thiamine phosphate + ATP = thiamine diphosphate + ADP [RHEA:15913]

Not placed at a step:
Member: phosphomethylpyrimidine synthase (EC 4.1.99.17). Genes: thiC (ARC20_14335, A0A0R0A0U6)
  5-amino-1-(5-phospho-beta-D-ribosyl)imidazole + S-adenosyl-L-methionine = 4-amino-2-methyl-5-(phosphooxymethyl)pyrimidine + CO + 5'-deoxyadenosine + formate + L-methionine + 3 H(+) [RHEA:24840]
Member: thiazole synthase (EC 2.8.1.10). Genes: thiG (ARC20_13245, A0A0R0AHW1)
  [ThiS sulfur-carrier protein]-C-terminal-Gly-aminoethanethioate + 2-iminoacetate + 1-deoxy-D-xylulose 5-phosphate = [ThiS sulfur-carrier protein]-C-terminal Gly-Gly + 2-[(2R,5Z)-2-carboxy-4-methylthiazol-5(2H)-ylidene]ethyl phosphate + 2 H2O + H(+) [RHEA:26297]
Other members. Genes: ARC20_05025 (A0A0R0AZG2)

Pathway: thiamine diphosphate biosynthesis (cofactor biosynthesis) in Stenotrophomonas panacihumi.
